Glycolysis in Trichomonas vaginalis G3

Class: Carbohydrate degradation. Proteins placed by automatic annotation (unreviewed entries).

Sub-pathway: D-glyceraldehyde 3-phosphate and glycerone phosphate from D-glucose
Step 2 of 4: glucose-6-phosphate isomerase (EC 5.3.1.9). Genes: pgi (TVAG_389760, A2E178), pgi (TVAG_061930, A2E7V8)
  alpha-D-glucose 6-phosphate = beta-D-fructose 6-phosphate [RHEA:11816]
Step 3 of 4: diphosphate--fructose-6-phosphate 1-phosphotransferase (EC 2.7.1.90). Genes: TVAG_281070 (A2DRM7), TVAG_077440 (A2E2V1), TVAG_263690 (A2ENZ7), TVAG_335880 (A2FQ91)
  beta-D-fructose 6-phosphate + diphosphate = beta-D-fructose 1,6-bisphosphate + phosphate + H(+) [RHEA:13613]
Step 3 of 4: 6-phosphofructokinase (EC 2.7.1.11). Genes: TVAG_391760 (A2DFT9), TVAG_462920 (A2DM03), TVAG_293770 (A2FKA7), TVAG_496160 (A2FR66)
  beta-D-fructose 6-phosphate + ATP = beta-D-fructose 1,6-bisphosphate + ADP + H(+) [RHEA:16109]

Sub-pathway: D-glyceraldehyde 3-phosphate from glycerone phosphate
Step 1 of 1: triose-phosphate isomerase (EC 5.3.1.1). Genes: TVAG_497370 (A2EGX9), TVAG_096350 (A2FT29)
  D-glyceraldehyde 3-phosphate = dihydroxyacetone phosphate [RHEA:18585]

Sub-pathway: pyruvate from D-glyceraldehyde 3-phosphate
Step 1 of 5: glyceraldehyde-3-phosphate dehydrogenase (phosphorylating) (EC 1.2.1.12); glyceraldehyde-3-phosphate dehydrogenase (NAD(P)(+)) (phosphorylating) (EC 1.2.1.59). Genes: TVAG_146910 (A2DHT2), TVAG_475220 (A2EM29), TVAG_347410 (A2FNQ3), TVAG_412780 (A2GA05)
  D-glyceraldehyde 3-phosphate + phosphate + NAD(+) = (2R)-3-phospho-glyceroyl phosphate + NADH + H(+) [RHEA:10300]
  D-glyceraldehyde 3-phosphate + phosphate + NADP(+) = (2R)-3-phospho-glyceroyl phosphate + NADPH + H(+) [RHEA:10296]
Step 2 of 5: phosphoglycerate kinase (EC 2.7.2.3). Genes: TVAG_268050 (A2DLF4), TVAG_383940 (A2F093)
  (2R)-3-phosphoglycerate + ATP = (2R)-3-phospho-glyceroyl phosphate + ADP [RHEA:14801]
Step 5 of 5: pyruvate kinase (EC 2.7.1.40). Genes: TVAG_015950 (A2DP65), TVAG_373720 (A2FQR3)
  pyruvate + ATP = phosphoenolpyruvate + ADP + H(+) [RHEA:18157]

Not placed at a step:
Other members. Genes: TVAG_170370 (A2DPH9), TVAG_464170 (A2E269), TVAG_282090 (A2E9S4), TVAG_329460 (A2EBB4), TVAG_188600 (A2EEX5), TVAG_487600 (A2EFN8), TVAG_358110 (A2ELB9), TVAG_263740 (A2EP01), TVAG_148010 (A2FQV9)
